Pathway: Ascorbate and aldarate metabolism - Pontivivens nitratireducens
KEGG pathway mon00053
Organism: Pontivivens nitratireducens (Prokaryotes > Bacteria > Alphaproteobacteria > Pontivivens)
Genes are placed on KEGG's reference pathway by orthology. The organism may not use every step.
Class: Metabolism > Carbohydrate metabolism

UDP-GlcA/GalA biosynthesis, UDP-Glc => UDP-GlcA => UDP-GalA (module M00999, complete in this genome):
(1) UDP-glucose => UDP-glucuronate. UDP-glucose + H2O + 2 NAD+ <=> UDP-glucuronate + 2 NADH + 2 H+ (R00286, EC 1.1.1.22). Catalysed by UDPglucose 6-dehydrogenase: G8E03_15980.
(2) UDP-glucuronate <=> UDP-D-galacturonate (R01385, EC 5.1.3.6). Catalysed by UDP-glucuronate 4-epimerase: G8E03_15985.

Further reactions:
- D-Glucuronolactone <=> D-Glucarate. D-Glucuronolactone + NAD+ + 2 H2O <=> D-Glucarate + NADH + H+ (R02957, EC 1.2.1.3). Catalysed by aldehyde dehydrogenase (NAD+): G8E03_03710, G8E03_15105.
- 2,5-Dioxopentanoate <=> 2-Oxoglutarate. 2,5-Dioxopentanoate + NADP+ + H2O <=> 2-Oxoglutarate + NADPH + H+ (R00264, EC 1.2.1.3). Catalysed by aldehyde dehydrogenase (NAD+): G8E03_03710, G8E03_15105.

Modules complete in this genome:
- UDP-GlcA/GalA biosynthesis, UDP-Glc => UDP-GlcA => UDP-GalA (M00999)
